Carnitine metabolism in Paracoccus homiensis

Class: Amine and polyamine metabolism. Proteins placed by automatic annotation (unreviewed entries).

Member: carnitine 3-dehydrogenase (EC 1.1.1.108). Genes: SAMN04489858_11152 (A0A1I0HFR0)
  carnitine + NAD(+) = 3-dehydrocarnitine + NADH + H(+) [RHEA:19265]
